One subsystem of EMBL GEMs Actinopolymorpha cephalotaxi CPCC 202808, a genome-scale metabolic model of Actinopolymorpha cephalotaxi CPCC 202808: 3 reactions and 4 genes.
The model file names no subsystems; reactions are grouped by the subsystem or pathway that their identifiers have in BiGG, VMH, KEGG or MetaCyc, so a group may be only a fragment of its pathway.

reaction | equation | compartment | EC | gene rule | PMID
Acyl-CoA dehydrogenase (butanoyl-CoA) | Crotonoyl-CoA + H+ + NADH → Butanoyl-CoA + NAD+ | cytosol | 1.3.99.2 | WP_092880456.1 or WP_092880532.1 | -
Acyl-CoA dehydrogenase (hexanoyl-CoA) | H+ + Trans-Hex-2-enoyl-CoA + NADH → Hexanoyl-CoA (n-C6:0CoA) + NAD+ | cytosol | 1.3.1.44 | WP_092880456.1 | -
Fatty acid  CoA ligase  tetradecanoate | ATP + CoA + Tetradecanoate (n-C14:0) → AMP + Diphosphate + Tetradecanoyl-CoA (n-C14:0CoA) | cytosol | - | WP_092882486.1 or WP_092882990.1 | -

Subsystem: Fatty Acid Degradation